Organism: Litorivicinus lipolyticus. Proteins placed by automatic annotation (unreviewed entries).

Other members. Genes: acpP (GH975_04330, A0A5Q2QC40)

Pathway: KDO(2)-lipid A biosynthesis (glycolipid biosynthesis) in Litorivicinus lipolyticus.
